A KEGG organism pathway
Organism: Leptonychotes weddellii (Weddell seal) (Eukaryotes > Animals > Mammals > Carnivora)
Projected from a reference pathway through KEGG orthologs, so not all of it need apply to this organism.

## Interactions and regulation (reference wiring, genes placed by orthology)
- Key: -> activation, -| inhibition, => induced expression, =| repressed expression, --- binding, -+- dissociation, ..> indirect effect, -/- lost interaction, ... state change.
- CD40LG -> CD40

## Genes
- TNF (102743506): tumor necrosis factor [K03156]
- CD40 (102732296): tumor necrosis factor receptor superfamily member 5 isoform X9 [K03160]
- CD40LG (102732111): CD40 ligand isoform X1 [K03161]
- IL3 (102725784): interleukin-3 [K04736]
- IL5 (102751032): interleukin-5 [K05428]
- IL4 (102750729): interleukin-4 [K05430]
- IL9 (102745909): interleukin 9 [K05432]
- IL13 (102728526): interleukin 13 [K05435]
- IL10 (102744308): interleukin-10 [K05443]
- 102733188: HLA class II histocompatibility antigen, DP alpha 1 chain-like isoform X1 [K06752]
- 102734456: HLA class II histocompatibility antigen, DO alpha chain [K06752]
- 102740784: HLA class II histocompatibility antigen, DR alpha chain [K06752]
- 102741082: DLA class II histocompatibility antigen, DR-1 beta chain isoform X1 [K06752]
- 102747192: HLA class II histocompatibility antigen, DQ alpha 1 chain-like [K06752]
- 102747485: HLA class II histocompatibility antigen, DQ beta 2 chain isoform X1 [K06752]
- 102748173: H-2 class II histocompatibility antigen, E-S beta chain-like [K06752]
- 102748462: HLA class II histocompatibility antigen, DO beta chain isoform X2 [K06752]
- 102750166: HLA class II histocompatibility antigen, DM beta chain [K06752]
- 102750454: HLA class II histocompatibility antigen, DM alpha chain [K06752]
- FCER1G (102733507): high affinity immunoglobulin epsilon receptor subunit gamma [K07983]
- FCER1A (102744046): high affinity immunoglobulin epsilon receptor subunit alpha [K08089]
- MS4A2 (102727863): high affinity immunoglobulin epsilon receptor subunit beta [K08090]
- 115936786: high affinity immunoglobulin epsilon receptor subunit beta [K08090]
- PRG2 (102732034): bone marrow proteoglycan isoform X1 [K10786]
- EPX (102739659): eosinophil peroxidase [K10788; EC 1.11.1.7]

Name of this pathway: Asthma - Leptonychotes weddellii (Weddell seal)
KEGG pathway lww05310
Class: Human Diseases > Immune disease

Asthma is a complex syndrome with many clinical phenotypes in both adults and children. Its major characteristics include a variable degree of airflow obstruction, bronchial hyperresponsiveness, and airway inflammation. Inhaled allergens encounter antigen presenting cells (APC) that line the airway. Upon recognition of the antigen and activation by APC, naive T cells differentiate into TH2 cells. Activated TH2 stimulate the formation of IgE by B cells. IgE molecules bind to IgE receptors located on mast cells. The crosslinking of mast-cell-bound IgE by allergens leads to the release of biologically active mediators (histamine, leukotrienes) by means of degranulation and, so, to the immediate symptoms of allergy. Mast cells also release chemotactic factors that contribute to the recruitment of inflammatory cells, particularly eosinophils, whose proliferation and differentiation from bone marrow progenitors is promoted by IL-5. The activation of eosinophils leads to release of toxic granules and oxygen free radicals that lead to tissue damage and promote the development of chronic inflammation.
